A KEGG organism pathway
Organism: Aquila chrysaetos chrysaetos (golden eagle) (Eukaryotes > Animals > Birds > Accipitriformes)
Genes are placed on KEGG's reference pathway by orthology. The organism may not use every step.

## Reaction sequence 1
1. Pyruvate + Thiamin diphosphate => 2-(alpha-Hydroxyethyl)thiamine diphosphate. Pyruvate + Thiamin diphosphate <=> 2-(alpha-Hydroxyethyl)thiamine diphosphate + CO2 (R00014, EC 1.2.4.1). Catalysed by pyruvate dehydrogenase E1 component subunit alpha: PDHA1 (115343655); pyruvate dehydrogenase E1 component subunit beta: PDHB (115353750).
2. 2-(alpha-Hydroxyethyl)thiamine diphosphate + Enzyme N6-(lipoyl)lysine <=> [Dihydrolipoyllysine-residue acetyltransferase] S-acetyldihydrolipoyllysine + Thiamin diphosphate (R03270, EC 1.2.4.1). Catalysed by pyruvate dehydrogenase E1 component subunit alpha: PDHA1; pyruvate dehydrogenase E1 component subunit beta: PDHB.
3. [Dihydrolipoyllysine-residue acetyltransferase] S-acetyldihydrolipoyllysine => Acetyl-CoA + Enzyme N6-(dihydrolipoyl)lysine. Acetyl-CoA + Enzyme N6-(dihydrolipoyl)lysine <=> CoA + [Dihydrolipoyllysine-residue acetyltransferase] S-acetyldihydrolipoyllysine (R02569, EC 2.3.1.12). Catalysed by pyruvate dehydrogenase E2 component (dihydrolipoyllysine-residue acetyltransferase): DLAT (115345005).
- Alternative to steps 1-3: Pyruvate => Acetyl-CoA. Pyruvate + CoA + NAD+ <=> Acetyl-CoA + CO2 + NADH + H+ (R00209, EC 1.2.1.104). Catalysed by pyruvate dehydrogenase E1 component subunit alpha: PDHA1; pyruvate dehydrogenase E1 component subunit beta: PDHB; dihydrolipoyl dehydrogenase: DLD (115341100); pyruvate dehydrogenase E2 component (dihydrolipoyllysine-residue acetyltransferase): DLAT.
4. Enzyme N6-(dihydrolipoyl)lysine <=> Enzyme N6-(lipoyl)lysine. Enzyme N6-(dihydrolipoyl)lysine + NAD+ <=> Enzyme N6-(lipoyl)lysine + NADH + H+ (R07618, EC 1.8.1.4). Catalysed by dihydrolipoyl dehydrogenase: DLD.

## Reaction sequence 2
1. Glycine + Lipoylprotein <=> [Protein]-S8-aminomethyldihydrolipoyllysine + CO2 (R03425, EC 1.4.4.2). Catalysed by glycine cleavage system P protein (glycine dehydrogenase): GLDC (115337213).
2. [Protein]-S8-aminomethyldihydrolipoyllysine + Tetrahydrofolate <=> Dihydrolipoylprotein + 5,10-Methylenetetrahydrofolate + Ammonia (R04125, EC 2.1.2.10). Catalysed by glycine cleavage system T protein (aminomethyltransferase): AMT (115333375).
3. Dihydrolipoylprotein <=> Lipoylprotein. Dihydrolipoylprotein + NAD+ <=> Lipoylprotein + NADH + H+ (R03815, EC 1.8.1.4). Catalysed by dihydrolipoyl dehydrogenase: DLD.
4. From the substrate of step 2: Glycine + Tetrahydrofolate => Ammonia + 5,10-Methylenetetrahydrofolate. Glycine + Tetrahydrofolate + NAD+ <=> 5,10-Methylenetetrahydrofolate + Ammonia + CO2 + NADH + H+ (R01221, EC 1.4.1.27). Catalysed by glycine cleavage system P protein (glycine dehydrogenase): GLDC; dihydrolipoyl dehydrogenase: DLD; glycine cleavage system T protein (aminomethyltransferase): AMT; glycine cleavage system H protein: GCSH (115346242).

## Reaction sequence 3
1. Octanoyl-[acp] => [Glycine cleavage system H]-N6-octanoyl-L-lysine. Octanoyl-[acp] + Glycine cleavage system H <=> [Glycine cleavage system H]-N6-octanoyl-L-lysine + Acyl-carrier protein (R12428, EC 2.3.1.181). Catalysed by lipoyl(octanoyl) transferase 2: LIPT2 (115353546).
2. [Glycine cleavage system H]-N6-octanoyl-L-lysine => Dihydrolipoylprotein. [Glycine cleavage system H]-N6-octanoyl-L-lysine + [Fe-S] cluster scaffold protein carrying a [4Fe-4S]2+ cluster + 2 S-Adenosyl-L-methionine + 2 Reduced [2Fe-2S] ferredoxin + 8 H+ <=> Dihydrolipoylprotein + [Fe-S] cluster scaffold protein + 2 Hydrogen sulfide + 4 Fe2+ + 2 L-Methionine + 2 5'-Deoxyadenosine + 2 Oxidized [2Fe-2S] ferredoxin (R12424, EC 2.8.1.8). Catalysed by lipoyl synthase: LIAS (115345686).
3. Dihydrolipoylprotein => Enzyme N6-(dihydrolipoyl)lysine. Dihydrolipoylprotein + Lipoyl-carrier protein E2 <=> Glycine cleavage system H + Enzyme N6-(dihydrolipoyl)lysine (R12432, EC 2.3.1.204). Catalysed by lipoyltransferase 1: LIPT1 (115334533).

## Reaction sequence 4
1. Octanoyl-[acp] => [Lipoyl-carrier protein E2]-N6-octanoyl-L-lysine. Octanoyl-[acp] + Lipoyl-carrier protein E2 <=> [Lipoyl-carrier protein E2]-N6-octanoyl-L-lysine + Acyl-carrier protein (R12427, EC 2.3.1.181). Catalysed by lipoyltransferase 1: LIPT1.
2. [Lipoyl-carrier protein E2]-N6-octanoyl-L-lysine => Enzyme N6-(dihydrolipoyl)lysine. [Lipoyl-carrier protein E2]-N6-octanoyl-L-lysine + [Fe-S] cluster scaffold protein carrying a [4Fe-4S]2+ cluster + 2 S-Adenosyl-L-methionine + 2 Reduced [2Fe-2S] ferredoxin + 8 H+ <=> Enzyme N6-(dihydrolipoyl)lysine + [Fe-S] cluster scaffold protein + 2 Hydrogen sulfide + 4 Fe2+ + 2 L-Methionine + 2 5'-Deoxyadenosine + 2 Oxidized [2Fe-2S] ferredoxin (R12423, EC 2.8.1.8). Catalysed by lipoyl synthase: LIAS.
3. From the substrate of step 1: Octanoyl-[acp] => [Glycine cleavage system H]-N6-octanoyl-L-lysine. Reaction R12428 (LIPT2), as in step 1 of reaction sequence 3.
4. [Glycine cleavage system H]-N6-octanoyl-L-lysine => Dihydrolipoylprotein. Reaction R12424 (LIAS), as in step 2 of reaction sequence 3.

## Further reactions
- Links Enzyme N6-(dihydrolipoyl)lysine + 2-Methylpropanoyl-CoA and [Dihydrolipoyllysine-residue (2-methylpropanoyl)transferase] S-(2-methylpropanoyl)dihydrolipoyllysine. 2-Methylpropanoyl-CoA + Enzyme N6-(dihydrolipoyl)lysine <=> CoA + [Dihydrolipoyllysine-residue (2-methylpropanoyl)transferase] S-(2-methylpropanoyl)dihydrolipoyllysine (R02662, EC 2.3.1.168). Catalysed by 2-oxoisovalerate dehydrogenase E2 component (dihydrolipoyl transacylase): DBT (115348834).
- Links Enzyme N6-(dihydrolipoyl)lysine + (S)-2-Methylbutanoyl-CoA and [Dihydrolipoyllysine-residue (2-methylpropanoyl)transferase] S-(2-methylbutanoyl)dihydrolipoyllysine. (S)-2-Methylbutanoyl-CoA + Enzyme N6-(dihydrolipoyl)lysine <=> CoA + [Dihydrolipoyllysine-residue (2-methylpropanoyl)transferase] S-(2-methylbutanoyl)dihydrolipoyllysine (R03174, EC 2.3.1.168). Catalysed by 2-oxoisovalerate dehydrogenase E2 component (dihydrolipoyl transacylase): DBT.
- Links Enzyme N6-(dihydrolipoyl)lysine + 3-Methylbutanoyl-CoA and [Dihydrolipoyllysine-residue (2-methylpropanoyl)transferase] S-(3-methylbutanoyl)dihydrolipoyllysine. 3-Methylbutanoyl-CoA + Enzyme N6-(dihydrolipoyl)lysine <=> CoA + [Dihydrolipoyllysine-residue (2-methylpropanoyl)transferase] S-(3-methylbutanoyl)dihydrolipoyllysine (R04097, EC 2.3.1.168). Catalysed by 2-oxoisovalerate dehydrogenase E2 component (dihydrolipoyl transacylase): DBT.
- 2-Oxoglutarate + Thiamin diphosphate => 3-Carboxy-1-hydroxypropyl-ThPP. 2-Oxoglutarate + Thiamin diphosphate <=> 3-Carboxy-1-hydroxypropyl-ThPP + CO2 (R00621, EC 1.2.4.2). Catalysed by 2-oxoglutarate dehydrogenase E1 component: OGDHL (115348307), OGDH (115349960).
- 3-Carboxy-1-hydroxypropyl-ThPP + Enzyme N6-(lipoyl)lysine <=> [Dihydrolipoyllysine-residue succinyltransferase] S-succinyldihydrolipoyllysine + Thiamin diphosphate (R03316, EC 1.2.4.2). Catalysed by 2-oxoglutarate dehydrogenase E1 component: OGDHL, OGDH.
- Links Thiamin diphosphate + 3-Methyl-2-oxobutanoic acid and 2-Methyl-1-hydroxypropyl-ThPP. 3-Methyl-2-oxobutanoic acid + Thiamin diphosphate <=> 2-Methyl-1-hydroxypropyl-ThPP + CO2 (R07599, EC 1.2.4.4). Catalysed by 2-oxoisovalerate dehydrogenase E1 component subunit beta: BCKDHB (115334885).
- Links 2-Methyl-1-hydroxypropyl-ThPP + Enzyme N6-(lipoyl)lysine and Thiamin diphosphate + [Dihydrolipoyllysine-residue (2-methylpropanoyl)transferase] S-(2-methylpropanoyl)dihydrolipoyllysine. 2-Methyl-1-hydroxypropyl-ThPP + Enzyme N6-(lipoyl)lysine <=> [Dihydrolipoyllysine-residue (2-methylpropanoyl)transferase] S-(2-methylpropanoyl)dihydrolipoyllysine + Thiamin diphosphate (R07600, EC 1.2.4.4). Catalysed by 2-oxoisovalerate dehydrogenase E1 component subunit beta: BCKDHB.
- Links Thiamin diphosphate + 4-Methyl-2-oxopentanoate and 3-Methyl-1-hydroxybutyl-ThPP. 4-Methyl-2-oxopentanoate + Thiamin diphosphate <=> 3-Methyl-1-hydroxybutyl-ThPP + CO2 (R07601, EC 1.2.4.4). Catalysed by 2-oxoisovalerate dehydrogenase E1 component subunit beta: BCKDHB.
- Links 3-Methyl-1-hydroxybutyl-ThPP + Enzyme N6-(lipoyl)lysine and Thiamin diphosphate + [Dihydrolipoyllysine-residue (2-methylpropanoyl)transferase] S-(3-methylbutanoyl)dihydrolipoyllysine. 3-Methyl-1-hydroxybutyl-ThPP + Enzyme N6-(lipoyl)lysine <=> [Dihydrolipoyllysine-residue (2-methylpropanoyl)transferase] S-(3-methylbutanoyl)dihydrolipoyllysine + Thiamin diphosphate (R07602, EC 1.2.4.4). Catalysed by 2-oxoisovalerate dehydrogenase E1 component subunit beta: BCKDHB.
- Links Thiamin diphosphate + (S)-3-Methyl-2-oxopentanoic acid and 2-Methyl-1-hydroxybutyl-ThPP. (S)-3-Methyl-2-oxopentanoic acid + Thiamin diphosphate <=> 2-Methyl-1-hydroxybutyl-ThPP + CO2 (R07603, EC 1.2.4.4). Catalysed by 2-oxoisovalerate dehydrogenase E1 component subunit beta: BCKDHB.
- Links 2-Methyl-1-hydroxybutyl-ThPP + Enzyme N6-(lipoyl)lysine and Thiamin diphosphate + [Dihydrolipoyllysine-residue (2-methylpropanoyl)transferase] S-(2-methylbutanoyl)dihydrolipoyllysine. 2-Methyl-1-hydroxybutyl-ThPP + Enzyme N6-(lipoyl)lysine <=> [Dihydrolipoyllysine-residue (2-methylpropanoyl)transferase] S-(2-methylbutanoyl)dihydrolipoyllysine + Thiamin diphosphate (R07604, EC 1.2.4.4). Catalysed by 2-oxoisovalerate dehydrogenase E1 component subunit beta: BCKDHB.
- Thiamin diphosphate + 2-Oxoadipate => 4-Carboxy-1-hydroxybutyryl-ThPP. 2-Oxoadipate + Thiamin diphosphate <=> 4-Carboxy-1-hydroxybutyryl-ThPP + CO2 (R13166, EC 1.2.4.-). Catalysed by 2-oxoadipate dehydrogenase E1 component: DHTKD1 (115341776).
- 4-Carboxy-1-hydroxybutyryl-ThPP + Enzyme N6-(lipoyl)lysine <=> [Dihydrolipoyllysine-residue succinyltransferase] S-glutaryldihydrolipoyllysine + Thiamin diphosphate (R13167, EC 1.2.4.-). Catalysed by 2-oxoadipate dehydrogenase E1 component: DHTKD1.
- [Dihydrolipoyllysine-residue succinyltransferase] S-glutaryldihydrolipoyllysine => Enzyme N6-(dihydrolipoyl)lysine + Glutaryl-CoA. Glutaryl-CoA + Enzyme N6-(dihydrolipoyl)lysine <=> CoA + [Dihydrolipoyllysine-residue succinyltransferase] S-glutaryldihydrolipoyllysine (R02571, EC 2.3.1.61). Catalysed by 2-oxoglutarate dehydrogenase E2 component (dihydrolipoamide succinyltransferase): DLST (115351016).
- [Dihydrolipoyllysine-residue succinyltransferase] S-succinyldihydrolipoyllysine => Succinyl-CoA + Enzyme N6-(dihydrolipoyl)lysine. Succinyl-CoA + Enzyme N6-(dihydrolipoyl)lysine <=> CoA + [Dihydrolipoyllysine-residue succinyltransferase] S-succinyldihydrolipoyllysine (R02570, EC 2.3.1.61). Catalysed by 2-oxoglutarate dehydrogenase E2 component (dihydrolipoamide succinyltransferase): DLST.
- Lipoyl-AMP => Enzyme N6-(lipoyl)lysine. Lipoyl-AMP + Lipoyl-carrier protein E2 <=> Enzyme N6-(lipoyl)lysine + AMP (R12450). Catalysed by lipoyltransferase 1: LIPT1.

The pathway described above: Lipoic acid metabolism - Aquila chrysaetos chrysaetos (golden eagle)
KEGG pathway achc00785
Class: Metabolism > Metabolism of cofactors and vitamins

## Modules complete in this genome
- Glycine cleavage system (M00621)
- Pyruvate oxidation, pyruvate => acetyl-CoA (M00307)
- Lipoic acid biosynthesis, eukaryotes, octanoyl-ACP => dihydrolipoyl-H (M00882)
- Lipoic acid biosynthesis, animals and bacteria, octanoyl-ACP => dihydrolipoyl-H => dihydrolipoyl-E2 (M00883)
